Target: Lrch3
Organism: Mus musculus (translated from human by orthology)
Identifier: Q8BVU0
Protein name: DISP complex protein LRCH3

Regulation collected from pathway and interaction resources:
- Signalling regulators without a cited paper, each acts on Lrch3: Cdk2 [HPRD, PhosphoSite, iPTMnet, phosphoELM]
- Ar (Androgen receptor) regulates transcription of Lrch3 [HTRIdb; PMID 20610535]
- Esr1 (Estrogen receptor) regulates transcription of Lrch3 [HTRIdb; PMID 18414489]
- Phosphorylation at Ser419 by Cdk2 [HPRD, PhosphoSite, phosphoELM]
- Binding partners, no direction known: Dock7 [HINT, IntAct; PMID 24255178, 29467281, 33961781, 35271311]; Myo6 [HINT, IntAct; PMID 29467281, 35271311]; Pih1d1 [HINT, HuRI; PMID 33961781]